Organism: Vanilla planifolia
Source: MapMan bin assignment (PLAZA 5.0)

Genes assigned to this bin (1):
- HPP92_004887

MapMan bin: Photosynthesis > photophosphorylation > photosystem II > PS-II complex > oxygen-evolving center (OEC) extrinsic components > component OEC33/PsbO
Identifier: 1.1.1.2.2.1
Parent bin: Photosynthesis > photophosphorylation > photosystem II > PS-II complex > oxygen-evolving center (OEC) extrinsic components
